L-valine biosynthesis in Ilyobacter polytropus DSM 2926

Class: Amino-acid biosynthesis. Proteins placed by automatic annotation (unreviewed entries).

Sub-pathway: L-valine from pyruvate
Step 1 of 4: acetolactate synthase (EC 2.2.1.6). Genes: Ilyop_1159 (E3H7Y8), Ilyop_2483 (E3HDQ6), Ilyop_2484 (E3HDQ7)
  2 pyruvate + H(+) = (2S)-2-acetolactate + CO2 [RHEA:25249]
Step 2 of 4: ketol-acid reductoisomerase (NADP(+)) (EC 1.1.1.86); ketol-acid reductoisomerase [NAD(P)(+)] (EC 1.1.1.383). Genes: ilvC (Ilyop_1157, E3H7Y6)
  (2R)-2,3-dihydroxy-3-methylbutanoate + NADP(+) = (2S)-2-acetolactate + NADPH + H(+) [RHEA:22068]
  (2R,3R)-2,3-dihydroxy-3-methylpentanoate + NADP(+) = (S)-2-ethyl-2-hydroxy-3-oxobutanoate + NADPH + H(+) [RHEA:13493]
Step 3 of 4: dihydroxy-acid dehydratase (EC 4.2.1.9). Genes: ilvD (Ilyop_1160, E3H7Y9)
  (2R)-2,3-dihydroxy-3-methylbutanoate = 3-methyl-2-oxobutanoate + H2O [RHEA:24809]
  (2R,3R)-2,3-dihydroxy-3-methylpentanoate = (S)-3-methyl-2-oxopentanoate + H2O [RHEA:27694]
Step 4 of 4: branched-chain-amino-acid transaminase (EC 2.6.1.42). Genes: Ilyop_1691 (E3HA57)
  L-isoleucine + 2-oxoglutarate = (S)-3-methyl-2-oxopentanoate + L-glutamate [RHEA:24801]
  L-valine + 2-oxoglutarate = 3-methyl-2-oxobutanoate + L-glutamate [RHEA:24813]
  L-leucine + 2-oxoglutarate = 4-methyl-2-oxopentanoate + L-glutamate [RHEA:18321]
